Taurine biosynthesis in Calypte anna

Class: Organosulfur biosynthesis. Proteins placed by automatic annotation (unreviewed entries).

Sub-pathway: hypotaurine from L-cysteine
Step 1 of 2: cysteine dioxygenase (EC 1.13.11.20). Genes: N300_12757 (A0A091I4R9)
  L-cysteine + O2 = 3-sulfino-L-alanine + H(+) [RHEA:20441]
